Coenzyme F0 biosynthesis in Methanobrevibacter woesei

Class: Cofactor biosynthesis. Proteins placed by automatic annotation (unreviewed entries).

Member: 5-amino-6-(D-ribitylamino)uracil--L-tyrosine 4-hydroxyphenyl transferase (EC 2.5.1.147). Genes: mqnC (MBBWO_11380, A0A2U1S838)
  5-amino-6-(D-ribitylamino)uracil + L-tyrosine + S-adenosyl-L-methionine = 5-amino-5-(4-hydroxybenzyl)-6-(D-ribitylimino)-5,6-dihydrouracil + 2-iminoacetate + 5'-deoxyadenosine + L-methionine + H(+) [RHEA:55200]
Member: 7,8-didemethyl-8-hydroxy-5-deazariboflavin synthase (EC 4.3.1.32). Genes: cofG (MBBWO_06410, A0A2U1S6S9)
  5-amino-5-(4-hydroxybenzyl)-6-(D-ribitylimino)-5,6-dihydrouracil + S-adenosyl-L-methionine = 7,8-didemethyl-8-hydroxy-5-deazariboflavin + 5'-deoxyadenosine + L-methionine + NH4(+) + H(+) [RHEA:55204]
